Organism: Paenibacillus polysaccharolyticus. Proteins placed by automatic annotation (unreviewed entries).

Sub-pathway: D-alanine from L-alanine
Step 1 of 1: alanine racemase (EC 5.1.1.1). Genes: SAMN05720606_105125 (A0A1G5G5V5)
  L-alanine = D-alanine [RHEA:20249]

Pathway: D-alanine biosynthesis (amino-acid biosynthesis) in Paenibacillus polysaccharolyticus.
